A KEGG organism pathway
Organism: Hipposideros armiger (great roundleaf bat) (Eukaryotes > Animals > Mammals > Chiroptera)
Projected from a reference pathway through KEGG orthologs, so not all of it need apply to this organism.

Genes:
  MRPL1 (109374693): large subunit ribosomal protein L1 [K02863]
  MRPL10 (109380844): large subunit ribosomal protein L10 [K02864]
  109389038: large subunit ribosomal protein L10Ae [K02865]
  109392405: large subunit ribosomal protein L10Ae [K02865]
  109374152: large subunit ribosomal protein L10e [K02866]
  RPL10 (109377336): 60S ribosomal protein L10 [K02866]
  109377546: large subunit ribosomal protein L10e [K02866]
  109383343: large subunit ribosomal protein L10e [K02866]
  MRPL11 (109384123): large subunit ribosomal protein L11 [K02867]
  RPL11 (109386703): 60S ribosomal protein L11 [K02868]
  109388281: large subunit ribosomal protein L11e [K02868]
  RPL12 (109379761): 60S ribosomal protein L12 [K02870]
  MRPL13 (109382550): large subunit ribosomal protein L13 [K02871]
  RPL13A (109391103): 60S ribosomal protein L13a [K02872]
  109386295: large subunit ribosomal protein L13e [K02873]
  MRPL14 (109382903): large subunit ribosomal protein L14 [K02874]
  RPL14 (109393488): 60S ribosomal protein L14 [K02875]
  109381608: large subunit ribosomal protein L15e [K02877]
  RPL15 (109389834): 60S ribosomal protein L15 [K02877]
  MRPL16 (109390033): large subunit ribosomal protein L16 [K02878]
  MRPL17 (109376529): large subunit ribosomal protein L17 [K02879]
  109384064: large subunit ribosomal protein L17e [K02880]
  RPL17 (109388221): large subunit ribosomal protein L17e [K02880]
  MRPL18 (109393998): large subunit ribosomal protein L18 [K02881]
  RPL18A (109382354): 60S ribosomal protein L18a [K02882]
  RPL18 (109390967): 60S ribosomal protein L18 [K02883]
  MRPL19 (109377974): large subunit ribosomal protein L19 [K02884]
  RPL19 (109380818): 60S ribosomal protein L19 [K02885]
  MRPL2 (109382889): large subunit ribosomal protein L2 [K02886]
  MRPL20 (109391184): large subunit ribosomal protein L20 [K02887]
  MRPL21 (109389316): large subunit ribosomal protein L21 [K02888]
  109372152: large subunit ribosomal protein L21e [K02889]
  RPL21 (109395230): 60S ribosomal protein L21 [K02889]
  MRPL22 (109390787): large subunit ribosomal protein L22 [K02890]
  RPL22L1 (109383441): 60S ribosomal protein L22-like 1 isoform X1 [K02891]
  RPL22 (109392151): 60S ribosomal protein L22 [K02891]
  MRPL23 (109395933): large subunit ribosomal protein L23 [K02892]
  RPL23A (109385134): 60S ribosomal protein L23a [K02893]
  RPL23 (109380656): 60S ribosomal protein L23 [K02894]
  MRPL24 (109393443): large subunit ribosomal protein L24 [K02895]
  109385196: large subunit ribosomal protein L24e [K02896]
  RPL24 (109385777): 60S ribosomal protein L24 [K02896]
  RSL24D1 (109394077): probable ribosome biogenesis protein RLP24 [K02896]
  109375482: large subunit ribosomal protein L26e [K02898]
  RPL26L1 (109379392): 60S ribosomal protein L26-like 1 [K02898]
  MRPL27 (109380760): large subunit ribosomal protein L27 [K02899]
  109371299: large subunit ribosomal protein L27Ae [K02900]
  109372736: large subunit ribosomal protein L27Ae [K02900]
  109374614: large subunit ribosomal protein L27Ae [K02900]
  109384714: large subunit ribosomal protein L27Ae [K02900]
  109391996: large subunit ribosomal protein L27Ae [K02900]
  109396948: large subunit ribosomal protein L27Ae [K02900]
  109373703: large subunit ribosomal protein L27e [K02901]
  109392972: large subunit ribosomal protein L27e [K02901]
  RPL27 (109395734): 60S ribosomal protein L27 [K02901]
  MRPL28 (109385941): large subunit ribosomal protein L28 [K02902]
  RPL28 (109373756): 60S ribosomal protein L28 isoform X1 [K02903]
  109377090: large subunit ribosomal protein L28e [K02903]
  RPL29 (109375815): LOW QUALITY PROTEIN: 60S ribosomal protein L29 [K02905]
  109380296: large subunit ribosomal protein L29e [K02905]
  MRPL3 (109375557): large subunit ribosomal protein L3 [K02906]
  MRPL30 (109396947): large subunit ribosomal protein L30 [K02907]
  RPL30 (109382801): 60S ribosomal protein L30 [K02908]
  109385990: large subunit ribosomal protein L30e [K02908]
  109393512: large subunit ribosomal protein L30e [K02908]
  109379496: large subunit ribosomal protein L31e [K02910]
  RPL31 (109395477): 60S ribosomal protein L31 [K02910]
  MRPL32 (109396828): large subunit ribosomal protein L32 [K02911]
  109379292: large subunit ribosomal protein L32e [K02912]
  109387906: large subunit ribosomal protein L32e [K02912]
  MRPL33 (109393419): large subunit ribosomal protein L33 [K02913]
  MRPL34 (109382495): large subunit ribosomal protein L34 [K02914]
  RPL34 (109379424): 60S ribosomal protein L34 [K02915]
  109383458: large subunit ribosomal protein L34e [K02915]
  109392793: large subunit ribosomal protein L34e [K02915]
  MRPL35 (109375917): large subunit ribosomal protein L35 [K02916]
  RPL35A (109387905): 60S ribosomal protein L35a [K02917]
  109381905: large subunit ribosomal protein L35e [K02918]
  RPL35 (109391343): 60S ribosomal protein L35 isoform X1 [K02918]
  MRPL36 (109371700): large subunit ribosomal protein L36 [K02919]
  109396064: large subunit ribosomal protein L36e [K02920]
  109375523: large subunit ribosomal protein L37Ae [K02921]
  109376188: large subunit ribosomal protein L37Ae [K02921]
  109378749: large subunit ribosomal protein L37Ae [K02921]
  RPL37A (109380527): 60S ribosomal protein L37a [K02921]
  RPL37 (109376164): 60S ribosomal protein L37 [K02922]
  RPL38 (109387192): 60S ribosomal protein L38 [K02923]
  RPL39 (109396195): 60S ribosomal protein L39 [K02924]
  109371721: large subunit ribosomal protein L3e [K02925]
  RPL3L (109385814): 60S ribosomal protein L3-like isoform X1 [K02925]
  RPL3 (109392277): 60S ribosomal protein L3 [K02925]
  MRPL4 (109391575): large subunit ribosomal protein L4 [K02926]
  109378868: ubiquitin-like [K02927]
  UBA52 (109382444): ubiquitin-60S ribosomal protein L40 [K02927]
  109383237: ubiquitin-60S ribosomal protein L40-like [K02927]
  RPL36A (109374544): large subunit ribosomal protein L44e [K02929]
  109378924: large subunit ribosomal protein L44e [K02929]
  109382410: large subunit ribosomal protein L44e [K02929]
  109386009: large subunit ribosomal protein L44e [K02929]
  RPL36AL (109393312): 60S ribosomal protein L36a-like [K02929]
  109395772: large subunit ribosomal protein L44e [K02929]
  RPL4 (109385265): 60S ribosomal protein L4 [K02930]
  109377483: LOW QUALITY PROTEIN: 60S ribosomal protein L5-like [K02932]
  RPL5 (109396043): 60S ribosomal protein L5 isoform X1 [K02932]
  109382226: large subunit ribosomal protein L6e [K02934]
  109382227: large subunit ribosomal protein L6e [K02934]
  109391621: large subunit ribosomal protein L6e [K02934]
  MRPL12 (109393059): large subunit ribosomal protein L7/L12 [K02935]
  109378863: large subunit ribosomal protein L7Ae [K02936]
  RPL7A (109379850): 60S ribosomal protein L7a [K02936]
  109379451: large subunit ribosomal protein L7e [K02937]
  109385538: large subunit ribosomal protein L7e [K02937]
  RPL8 (109375076): 60S ribosomal protein L8 [K02938]
  109383422: large subunit ribosomal protein L8e [K02938]
  MRPL9 (109374402): large subunit ribosomal protein L9 [K02939]
  RPL9 (109381763): 60S ribosomal protein L9 [K02940]
  109374988: large subunit ribosomal protein LP0 [K02941]
  109380258: large subunit ribosomal protein LP1 [K02942]
  RPLP1 (109385264): 60S acidic ribosomal protein P1 [K02942]
  109389296: large subunit ribosomal protein LP1 [K02942]
  RPLP2 (109375649): 60S acidic ribosomal protein P2 [K02943]
  MRPS10 (109382854): small subunit ribosomal protein S10 [K02946]
  RPS10 (109392434): 40S ribosomal protein S10 [K02947]
  MRPS11 (109394771): small subunit ribosomal protein S11 [K02948]
  109373281: small subunit ribosomal protein S11e [K02949]
  109384052: small subunit ribosomal protein S11e [K02949]
  RPS11 (109390973): 40S ribosomal protein S11 [K02949]
  109392254: small subunit ribosomal protein S11e [K02949]
  MRPS12 (109395375): small subunit ribosomal protein S12 [K02950]
  RPS12 (109372151): 40S ribosomal protein S12 [K02951]
  109389045: small subunit ribosomal protein S12e [K02951]
  RPS13 (109388094): 40S ribosomal protein S13 [K02953]
  MRPS14 (109385809): small subunit ribosomal protein S14 [K02954]
  RPS14 (109376858): 40S ribosomal protein S14 [K02955]
  MRPS15 (109391116): small subunit ribosomal protein S15 [K02956]
  109392063: small subunit ribosomal protein S15Ae [K02957]
  RPS15A (109395679): 40S ribosomal protein S15a [K02957]
  RPS15 (109390586): 40S ribosomal protein S15 [K02958]
  MRPS16 (109372829): small subunit ribosomal protein S16 [K02959]
  RPS16 (109395360): 40S ribosomal protein S16 [K02960]
  MRPS17 (109376276): small subunit ribosomal protein S17 [K02961]
  RPS17 (109381476): 40S ribosomal protein S17 [K02962]
  109394049: small subunit ribosomal protein S17e [K02962]
  MRPS18A (109382924): small subunit ribosomal protein S18 [K02963]
  MRPS18C (109387946): small subunit ribosomal protein S18 [K02963]
  109391319: small subunit ribosomal protein S18 [K02963]
  RPS18 (109392429): 40S ribosomal protein S18 isoform X1 [K02964]
  RPS19 (109374468): 40S ribosomal protein S19 isoform X1 [K02966]
  MRPS2 (109381306): small subunit ribosomal protein S2 [K02967]
  RPS20 (109394451): 40S ribosomal protein S20 [K02969]
  MRPS21 (109372281): small subunit ribosomal protein S21 [K02970]
  RPS21 (109373654): 40S ribosomal protein S21 [K02971]
  RPS23 (109388123): 40S ribosomal protein S23 [K02973]
  RPS24 (109390496): 40S ribosomal protein S24 isoform X1 [K02974]
  109379217: small subunit ribosomal protein S25e [K02975]
  RPS25 (109393905): LOW QUALITY PROTEIN: 40S ribosomal protein S25 [K02975]
  109389470: small subunit ribosomal protein S26e [K02976]
  109390096: small subunit ribosomal protein S26e [K02976]
  109393298: small subunit ribosomal protein S26e [K02976]
  RPS26 (109396847): 40S ribosomal protein S26 [K02976]
  UBB (109390321): polyubiquitin-B [K02977]
  RPS27A (109393145): ubiquitin-40S ribosomal protein S27a [K02977]
  109374141: small subunit ribosomal protein S27e [K02978]
  109375913: small subunit ribosomal protein S27e [K02978]
  109376223: small subunit ribosomal protein S27e [K02978]
  109379735: small subunit ribosomal protein S27e [K02978]
  109381595: small subunit ribosomal protein S27e [K02978]
  109384508: small subunit ribosomal protein S27e [K02978]
  109384524: small subunit ribosomal protein S27e [K02978]
  109385206: small subunit ribosomal protein S27e [K02978]
  109389756: small subunit ribosomal protein S27e [K02978]
  109391300: small subunit ribosomal protein S27e [K02978]
  109392679: small subunit ribosomal protein S27e [K02978]
  109395855: small subunit ribosomal protein S27e [K02978]
  RPS28 (109396098): 40S ribosomal protein S28 [K02979]
  109374424: small subunit ribosomal protein S29e [K02980]
  109375385: small subunit ribosomal protein S29e [K02980]
  109387314: small subunit ribosomal protein S29e [K02980]
  RPS29 (109393288): 40S ribosomal protein S29 [K02980]
  RPS2 (109385821): 40S ribosomal protein S2 [K02981]
  FAUP4 (109384148): putative ubiquitin-like protein FUBI-like protein ENSP00000310146 [K02983]
  FAU (109384266): ubiquitin-like protein fubi and ribosomal protein S30 [K02983]
  RPS3A (109382023): 40S ribosomal protein S3a isoform X1 [K02984]
  109390416: small subunit ribosomal protein S3Ae [K02984]
  RPS3 (109386351): 40S ribosomal protein S3 [K02985]
  RPS4X (109374772): 40S ribosomal protein S4, X isoform isoform X1 [K02987]
  109384671: small subunit ribosomal protein S4e [K02987]
  109387276: small subunit ribosomal protein S4e [K02987]
  109390378: small subunit ribosomal protein S4e [K02987]
  MRPS5 (109392018): small subunit ribosomal protein S5 [K02988]
  RPS5 (109377089): 40S ribosomal protein S5 [K02989]
  MRPS6 (109373243): small subunit ribosomal protein S6 [K02990]
  109383197: small subunit ribosomal protein S6 [K02990]
  109387379: small subunit ribosomal protein S6e [K02991]
  RPS6 (109391475): 40S ribosomal protein S6 [K02991]
  MRPS7 (109383693): small subunit ribosomal protein S7 [K02992]
  109392610: small subunit ribosomal protein S7e [K02993]
  109393871: small subunit ribosomal protein S7e [K02993]
  RPS8 (109383359): 40S ribosomal protein S8 [K02995]
  109389783: small subunit ribosomal protein S8e [K02995]
  MRPS9 (109373393): small subunit ribosomal protein S9 [K02996]
  RPS9 (109372466): 40S ribosomal protein S9 [K02997]
  RPSA (109393495): 40S ribosomal protein SA isoform X1 [K02998]
  RACK1 (109378304): receptor of activated protein C kinase 1 [K14753]
  MRPL58 (109383673): peptidyl-tRNA hydrolase ICT1, mitochondrial [K15033; EC 3.1.1.29]
  MRPS18B (109376106): small subunit ribosomal protein S18b, mitochondrial [K16174]
  AURKAIP1 (109391125): aurora kinase A-interacting protein (small subunit ribosomal protein S38) [K16830]
  MRPS22 (109394107): small subunit ribosomal protein S22 [K17401]
  MRPS23 (109379728): small subunit ribosomal protein S23 [K17402]
  MRPS24 (109373026): small subunit ribosomal protein S24 [K17403]
  MRPS25 (109384511): small subunit ribosomal protein S25 [K17404]
  MRPS26 (109384361): small subunit ribosomal protein S26 [K17405]
  MRPS27 (109394717): small subunit ribosomal protein S27 [K17406]
  MRPS28 (109387827): small subunit ribosomal protein S28 [K17407]
  DAP3 (109393388): small subunit ribosomal protein S29 [K17408]
  MRPS30 (109392842): small subunit ribosomal protein S30 [K17409]
  MRPS31 (109387673): small subunit ribosomal protein S31 [K17410]
  MRPS33 (109395609): small subunit ribosomal protein S33 [K17411]
  MRPS34 (109385890): small subunit ribosomal protein S34 [K17412]
  MRPS35 (109396301): small subunit ribosomal protein S35 [K17413]
  KGD4 (109375950): small subunit ribosomal protein S36 [K17414]
  MRPL37 (109395443): large subunit ribosomal protein L37 [K17418]
  MRPL38 (109383728): large subunit ribosomal protein L38 [K17419]
  MRPL39 (109393092): large subunit ribosomal protein L39 [K17420]
  MRPL41 (109382025): large subunit ribosomal protein L41 [K17422]
  MRPL42 (109392655): large subunit ribosomal protein L42 [K17423]
  MRPL43 (109379640): large subunit ribosomal protein L43 [K17424]
  MRPL44 (109372631): large subunit ribosomal protein L44 [K17425; EC 3.1.26.-]
  MRPL46 (109394770): large subunit ribosomal protein L46 [K17427]
  MRPL47 (109372688): large subunit ribosomal protein L47 [K17428]
  MRPL48 (109386354): large subunit ribosomal protein L48 [K17429]
  MRPL49 (109384265): large subunit ribosomal protein L49 [K17430]
  MRPL50 (109395044): large subunit ribosomal protein L50 [K17431]
  MRPL51 (109373652): large subunit ribosomal protein L51 [K17432]
  MRPL52 (109393607): large subunit ribosomal protein L52 [K17433]
  MRPL53 (109371216): large subunit ribosomal protein L53 [K17434]
  MRPL54 (109388610): large subunit ribosomal protein L54 [K17435]
  109375923: pentatricopeptide repeat domain-containing protein 3 (small subunit ribosomal protein S39) [K17659]
  C316_mgr02 (79570527): mitochondrial 12S ribosomal RNA [K26191]
  C316_mgr01 (79570529): mitochondrial 16S ribosomal RNA [K26192]

Name of this pathway: Ribosome - Hipposideros armiger (great roundleaf bat)
KEGG pathway hai03010
Class: Genetic Information Processing > Translation
